Glycine and Serine Metabolism in Thioalkalivibrio thiocyanodenitrificans ARhD 1
Subsystem of EMBL GEMs Thioalkalivibrio thiocyanodenitrificans ARhD 1, a genome-scale metabolic model of Thioalkalivibrio thiocyanodenitrificans ARhD 1. It holds 7 reactions and 9 genes.
The model file names no subsystems; reactions are grouped by the subsystem or pathway that their identifiers have in BiGG, VMH, KEGG or MetaCyc, so a group may be only a fragment of its pathway.

1. Glycerate kinase, EC 2.7.1.31
   ATP + (R)-Glycerate -> D-Glycerate 2-phosphate + ADP + H+  (cytosol)
   Genes: WP_026186413.1

2. Phosphoglycerate dehydrogenase, EC 1.1.1.95
   3-Phospho-D-glycerate + Nicotinamide adenine dinucleotide -> 3-Phosphohydroxypyruvate + H+ + Nicotinamide adenine dinucleotide - reduced  (cytosol)
   Genes: WP_018231477.1 or WP_018231704.1

3. Phosphoserine transaminase, EC 2.6.1.52
   3-Phosphohydroxypyruvate + L-Glutamate -> 2-Oxoglutarate + O-Phospho-L-serine  (cytosol)
   Genes: WP_018231476.1

4. Phosphoserine phosphatase (L-serine), EC 3.1.3.3
   H2O + O-Phospho-L-serine -> Phosphate + L-Serine  (cytosol)
   Genes: WP_018232211.1 or WP_018232733.1

5. Glycine hydroxymethyltransferase, reversible, EC 2.1.2.1
   L-Serine + 5,6,7,8-Tetrahydrofolate <-> Glycine + H2O + 5,10-Methylenetetrahydrofolate  (cytosol)
   Genes: WP_018231498.1

6. L-serine deaminase, EC 4.3.1.19
   L-Serine -> Ammonium + Pyruvate  (cytosol)
   Genes: WP_018233918.1 or WP_026186343.1

7. L-threonine dehydrogenase, EC 1.1.1.103
   Nicotinamide adenine dinucleotide + L-Threonine -> L-2-Amino-3-oxobutanoate + H+ + Nicotinamide adenine dinucleotide - reduced  (cytosol)

Genes: WP_018231498.1, WP_026186413.1, WP_018231477.1, WP_018231704.1, WP_018231476.1, WP_018232211.1, WP_018232733.1, WP_018233918.1, WP_026186343.1